dobutamine pharmacodynamics pathway
Heterocephalus glaber, Rat Genome Database Pathway Ontology annotations

The pathway of dobutamine-target interaction and of the biochemical or physiological responses to drug. The drug is an agonist of beta 1 adrenergic receptor used in the treatment of heart failure. Genetic variations can cause differences in the response of the organism to the drug.

Identifier: PW:0002384
Parent terms: is a dobutamine drug pathway
Evidence codes: ISO sequence orthology

Genes annotated directly: ISO from SMPDB (57):
- Plcb1 (phospholipase C beta 1)
- LOC101721060 (sodium/potassium-transporting ATPase subunit alpha-4)
- Atp1b3 (ATPase Na+/K+ transporting subunit beta 3)
- Kcnk1 (potassium two pore domain channel subfamily K member 1)
- Kcnh2 (potassium voltage-gated channel subfamily H member 2)
- Cacna1g (calcium voltage-gated channel subunit alpha1 G)
- Mylk (myosin light chain kinase)
- Atp2a2 (ATPase sarcoplasmic/endoplasmic reticulum Ca2+ transporting 2)
- Ryr2 (ryanodine receptor 2)
- Kcnip2 (potassium voltage-gated channel interacting protein 2)
- Itpr1 (inositol 1,4,5-trisphosphate receptor type 1)
- Tpm2 (tropomyosin 2)
- Dlg1 (discs large MAGUK scaffold protein 1)
- Tnnc1 (troponin C1, slow skeletal and cardiac type)
- Prkaca (protein kinase cAMP-activated catalytic subunit alpha)
- Kcnj8 (potassium inwardly rectifying channel subfamily J member 8)
- Slc8a1 (solute carrier family 8 member A1)
- Kcnj4 (potassium inwardly rectifying channel subfamily J member 4)
- Cacnb1 (calcium voltage-gated channel auxiliary subunit beta 1)
- Kcnj2 (potassium inwardly rectifying channel subfamily J member 2)
- Tpm1 (tropomyosin 1)
- Atp1a3 (ATPase Na+/K+ transporting subunit alpha 3)
- Tnni2 (troponin I2, fast skeletal type)
- Cacna2d2 (calcium voltage-gated channel auxiliary subunit alpha2delta 2)
- Abcc9 (ATP binding cassette subfamily C member 9)
- Kcnd3 (potassium voltage-gated channel subfamily D member 3)
- Cacna1c (calcium voltage-gated channel subunit alpha1 C)
- Hcn4 (hyperpolarization activated cyclic nucleotide gated potassium channel 4)
- Tnni1 (troponin I1, slow skeletal type)
- Kcnq1 (potassium voltage-gated channel subfamily Q member 1)
- Adrb1 (adrenoceptor beta 1)
- Tnni3 (troponin I3, cardiac type)
- Kcna5 (potassium voltage-gated channel subfamily A member 5)
- Prkar1a (protein kinase cAMP-dependent type I regulatory subunit alpha)
- Calm1 (calmodulin 1)
- LOC101710111 (sodium channel protein type 5 subunit alpha)
- Atp1a1 (ATPase Na+/K+ transporting subunit alpha 1)
- Kcnj11 (potassium inwardly rectifying channel subfamily J member 11)
- Tnnt1 (troponin T1, slow skeletal type)
- Fxyd2 (FXYD domain containing ion transport regulator 2)
- Snta1 (syntrophin alpha 1)
- Sntb1 (syntrophin beta 1)
- Kcnj3 (potassium inwardly rectifying channel subfamily J member 3)
- Sntb2 (syntrophin beta 2)
- Agtr1 (angiotensin II receptor type 1)
- Chrm2 (cholinergic receptor muscarinic 2)
- Pln (phospholamban)
- Kcnj5 (potassium inwardly rectifying channel subfamily J member 5)
- Abcc8 (ATP binding cassette subfamily C member 8)
- Atp1b2 (ATPase Na+/K+ transporting subunit beta 2)
- Atp1b4 (ATPase Na+/K+ transporting family member beta 4)
- Tnnt2 (troponin T2, cardiac type)
- Kcne2 (potassium voltage-gated channel subfamily E regulatory subunit 2)
- Cacna1h (calcium voltage-gated channel subunit alpha1 H)
- Tnnt3 (troponin T3, fast skeletal type)
- Atp1b1 (ATPase Na+/K+ transporting subunit beta 1)
- Kcne1 (potassium voltage-gated channel subfamily E regulatory subunit 1)
